Hopanoid biosynthesis in Peribacillus asahii

Class: Secondary metabolite biosynthesis. Proteins placed by automatic annotation (unreviewed entries).

Other members. Genes: shc (D1953_17485, A0A398B1F4)
